Pathway: Butanoate metabolism - Paracoccus yeei
KEGG pathway pye00650
Organism: Paracoccus yeei (Prokaryotes > Bacteria > Alphaproteobacteria > Paracoccus)
Projected from a reference pathway through KEGG orthologs, so not all of it need apply to this organism.
Class: Metabolism > Carbohydrate metabolism

## GABA (gamma-Aminobutyrate) shunt (module M00027, partly present)
1. L-Glutamate => 4-Aminobutanoate. Reaction R00261. No gene is listed for this step.
2. 4-Aminobutanoate <=> Succinate semialdehyde. 4-Aminobutanoate + 2-Oxoglutarate <=> Succinate semialdehyde + L-Glutamate (R01648, EC 2.6.1.19). Catalysed by 4-aminobutyrate aminotransferase: gabT (A6J80_11985). Alternatively: 4-Aminobutanoate + Pyruvate <=> Succinate semialdehyde + L-Alanine (R10178, EC 2.6.1.96). Catalysed by 4-aminobutyrate---pyruvate transaminase: A6J80_17840.
3. Succinate semialdehyde => Succinate. Succinate semialdehyde + NAD+ + H2O <=> Succinate + NADH + H+ (R00713, EC 1.2.1.16). Catalysed by succinate-semialdehyde dehydrogenase / glutarate-semialdehyde dehydrogenase: A6J80_21470, A6J80_12425, A6J80_02050, A6J80_12585. Alternatively: Succinate semialdehyde + NADP+ + H2O <=> Succinate + NADPH + H+ (R00714, EC 1.2.1.16, 1.2.1.79). Catalysed by succinate-semialdehyde dehydrogenase / glutarate-semialdehyde dehydrogenase: A6J80_21470, A6J80_12425, A6J80_02050, A6J80_12585.

## Ketone body biosynthesis, acetyl-CoA => acetoacetate/3-hydroxybutyrate/acetone (module M00088, partly present)
1. Acetyl-CoA <=> Acetoacetyl-CoA. 2 Acetyl-CoA <=> CoA + Acetoacetyl-CoA (R00238, EC 2.3.1.9). Catalysed by acetyl-CoA C-acetyltransferase: A6J80_00710, A6J80_09305, A6J80_01180, A6J80_04890, A6J80_07290.
2. Acetoacetyl-CoA + Acetyl-CoA => (S)-3-Hydroxy-3-methylglutaryl-CoA. Reaction R01978. No gene is listed for this step.
3. (S)-3-Hydroxy-3-methylglutaryl-CoA => Acetoacetate + Acetyl-CoA. (S)-3-Hydroxy-3-methylglutaryl-CoA <=> Acetyl-CoA + Acetoacetate (R01360, EC 4.1.3.4). Catalysed by hydroxymethylglutaryl-CoA lyase: A6J80_22135.
4. Acetoacetate <=> (R)-3-Hydroxybutanoate. (R)-3-Hydroxybutanoate + NAD+ <=> Acetoacetate + NADH + H+ (R01361, EC 1.1.1.30). Catalysed by 3-hydroxybutyrate dehydrogenase: A6J80_15760.
5. From the product of step 3: Acetoacetate => Acetone. Reaction R01366. No gene is listed for this step.

## Further reactions
Acetoacetate <=> Acetoacetyl-CoA. Succinyl-CoA + Acetoacetate <=> Succinate + Acetoacetyl-CoA (R00410, EC 2.8.3.5). Catalysed by 3-oxoacid CoA-transferase subunit A: A6J80_06820; 3-oxoacid CoA-transferase subunit B: A6J80_06815.
Propan-2-ol <=> Acetone. Propan-2-ol + NAD+ <=> Acetone + NADH + H+ (R10703, EC 1.1.1.-). Catalysed by alcohol dehydrogenase: A6J80_00065.
Succinate <=> Fumarate. Quinone + Succinate <=> Hydroquinone + Fumarate (R02164, EC 1.3.5.1). Catalysed by succinate dehydrogenase flavoprotein subunit: A6J80_13330; succinate dehydrogenase iron-sulfur subunit: A6J80_13345; succinate dehydrogenase cytochrome b subunit: sdhC (A6J80_13320); succinate dehydrogenase membrane anchor subunit: A6J80_13325.
(R)-Malate <=> Pyruvate. (R)-Malate + NAD+ <=> Pyruvate + CO2 + NADH + H+ (R00215, EC 1.1.1.83). Catalysed by tartrate dehydrogenase/decarboxylase / D-malate dehydrogenase: A6J80_12580.
Pyruvate => (S)-2-Acetolactate. (S)-2-Acetolactate + CO2 <=> 2 Pyruvate (R00226, EC 2.2.1.6). Catalysed by acetolactate synthase I/II/III large subunit: A6J80_14610, A6J80_06140; acetolactate synthase I/III small subunit: A6J80_14605.
Diacetyl => (S)-Acetoin. Diacetyl + NADH + H+ <=> (S)-Acetoin + NAD+ (R09078, EC 1.1.1.304). Catalysed by meso-butanediol dehydrogenase / (S,S)-butanediol dehydrogenase / diacetyl reductase: A6J80_06065.
(S)-Acetoin <=> (S,S)-Butane-2,3-diol. (S,S)-Butane-2,3-diol + NAD+ <=> (S)-Acetoin + NADH + H+ (R03707, EC 1.1.1.76). Catalysed by meso-butanediol dehydrogenase / (S,S)-butanediol dehydrogenase / diacetyl reductase: A6J80_06065.
Butanoyl-CoA => Crotonoyl-CoA. Butanoyl-CoA + FAD <=> FADH2 + Crotonoyl-CoA (R01175, EC 1.3.8.1). Catalysed by butyryl-CoA dehydrogenase: A6J80_00715.
Crotonoyl-CoA <=> (S)-3-Hydroxybutanoyl-CoA. (S)-3-Hydroxybutanoyl-CoA <=> Crotonoyl-CoA + H2O (R03026, EC 4.2.1.150, 4.2.1.17). Catalysed by short-chain-enoyl-CoA hydratase: A6J80_04705; 3-hydroxyacyl-CoA dehydrogenase / enoyl-CoA hydratase / 3-hydroxybutyryl-CoA epimerase: A6J80_04900.
(S)-3-Hydroxybutanoyl-CoA <=> Acetoacetyl-CoA. (S)-3-Hydroxybutanoyl-CoA + NAD+ <=> Acetoacetyl-CoA + NADH + H+ (R01975, EC 1.1.1.35). Catalysed by 3-hydroxyacyl-CoA dehydrogenase / enoyl-CoA hydratase / 3-hydroxybutyryl-CoA epimerase: A6J80_04900.
(S)-3-Hydroxybutanoyl-CoA <=> Acetoacetyl-CoA. (S)-3-Hydroxybutanoyl-CoA + NADP+ <=> Acetoacetyl-CoA + NADPH + H+ (R01976, EC 1.1.1.157). Catalysed by 3-hydroxybutyryl-CoA dehydrogenase: A6J80_11790.
(S)-3-Hydroxybutanoyl-CoA <=> (R)-3-Hydroxybutanoyl-CoA (R03276, EC 5.1.2.3). Catalysed by 3-hydroxyacyl-CoA dehydrogenase / enoyl-CoA hydratase / 3-hydroxybutyryl-CoA epimerase: A6J80_04900.
(R)-3-Hydroxybutanoyl-CoA <=> Acetoacetyl-CoA. (R)-3-Hydroxybutanoyl-CoA + NADP+ <=> Acetoacetyl-CoA + NADPH + H+ (R01977, EC 1.1.1.36). Catalysed by acetoacetyl-CoA reductase: A6J80_07295.
(R)-3-Hydroxybutanoyl-CoA <=> Crotonoyl-CoA. (R)-3-Hydroxybutanoyl-CoA <=> Crotonoyl-CoA + H2O (R03027, EC 4.2.1.55). Catalysed by 3-hydroxybutyryl-CoA dehydratase: A6J80_02655.
(R)-3-Hydroxybutanoyl-CoA <=> Poly-beta-hydroxybutyrate. n (R)-3-Hydroxybutanoyl-CoA <=> Poly-beta-hydroxybutyrate + n CoA (R04254, EC 2.3.1.304). Catalysed by poly[(R)-3-hydroxyalkanoate] polymerase subunit PhaC: A6J80_04250, A6J80_05785, A6J80_21280.
Poly-beta-hydroxybutyrate <=> (R)-3-((R)-3-Hydroxybutanoyloxy)butanoate. Poly-beta-hydroxybutyrate + H2O <=> Poly[(R)-3-hydroxybutanoate]x + (R)-3-((R)-3-Hydroxybutanoyloxy)butanoate (R05118, EC 3.1.1.75). Catalysed by poly(3-hydroxybutyrate) depolymerase: A6J80_05790.
4-Hydroxybutanoic acid <=> Succinate semialdehyde. 4-Hydroxybutanoic acid + NAD+ <=> Succinate semialdehyde + NADH + H+ (R01644, EC 1.1.1.61). Catalysed by 4-hydroxybutyrate dehydrogenase / sulfolactaldehyde 3-reductase: A6J80_20645.
Maleic acid <=> Fumarate (R01087, EC 5.2.1.1). Catalysed by maleate isomerase: eutA (A6J80_21880), A6J80_23210, A6J80_00010, A6J80_20870.
Succinyl-CoA <=> Succinate. Succinyl-CoA + Acetate <=> Acetyl-CoA + Succinate (R10343, EC 2.8.3.18). Catalysed by succinyl-CoA:acetate CoA-transferase: A6J80_14780.
meso-2,3-Butanediol <=> (R)-Acetoin. meso-2,3-Butanediol + NAD+ <=> (R)-Acetoin + NADH + H+ (R10505, EC 1.1.1.-). Catalysed by meso-butanediol dehydrogenase / (S,S)-butanediol dehydrogenase / diacetyl reductase: A6J80_06065.
